EIF5A hypusination in Schistosoma margrebowiei

Class: Protein modification. Proteins placed by automatic annotation (unreviewed entries).

Member: deoxyhypusine monooxygenase (EC 1.14.99.29). Genes: SMRZ_LOCUS22025 (A0A183N150)
  [eIF5A protein]-deoxyhypusine + AH2 + O2 = [eIF5A protein]-hypusine + A + H2O [RHEA:14101]
